MapMan bin: Protein homeostasis > ubiquitin-proteasome system > ubiquitin-fold protein conjugation > SUMO conjugation (sumoylation) > SUMO E3 ligase activities > E3 ligase (SIZ1)
Species: Actinidia chinensis
Database: MapMan bin assignment (PLAZA 5.0)
Identifier: 19.2.2.2.4.1
Parent bin: Protein homeostasis > ubiquitin-proteasome system > ubiquitin-fold protein conjugation > SUMO conjugation (sumoylation) > SUMO E3 ligase activities

Genes assigned to this bin (3):
- Actinidia24484
- Actinidia07004
- Actinidia03036
